Isopentenyl diphosphate biosynthesis via mevalonate pathway in Ooceraea biroi

Class: Isoprenoid biosynthesis. Proteins placed by automatic annotation (unreviewed entries).

Other members. Genes: X777_06349 (A0A026WB33)
